Glycolysis / Gluconeogenesis in Echinicola vietnamensis DSM 17526
Subsystem of EMBL GEMs Echinicola vietnamensis DSM 17526, a genome-scale metabolic model of Echinicola vietnamensis DSM 17526. It holds 18 reactions and 30 genes.
The model file names no subsystems; reactions are grouped by the subsystem or pathway that their identifiers have in BiGG, VMH, KEGG or MetaCyc, so a group may be only a fragment of its pathway.

- Ethanol + Nicotinamide adenine dinucleotide phosphate <=> Acetaldehyde + H+ + Nicotinamide adenine dinucleotide phosphate - reduced in the cytosol. Alcohol dehydrogenase (ethanol, NADP) (EC 1.1.1.1, 1.1.1.184, 1.1.1.2), encoded by WP_015267323.1.
- D-Glycerate 2-phosphate <=> H2O + Phosphoenolpyruvate in the cytosol. Enolase (EC 4.2.1.11), encoded by WP_015264088.1.
- ADP + H+ + Phosphoenolpyruvate => ATP + Pyruvate in the cytosol. Pyruvate kinase (EC 2.7.1.40), encoded by WP_015266120.1 or WP_015266122.1.
- Nicotinamide adenine dinucleotide + Dihydrolipolprotein => H+ + Nicotinamide adenine dinucleotide - reduced + Lipoylprotein in the cytosol. Glycine-cleavage complex (EC 1.8.1.4), encoded by WP_015264565.1 or WP_041738296.1.
- ATP + D-Glucose => ADP + D-Glucose 6-phosphate + H+ in the cytosol. Hexokinase (D-glucose:ATP) (EC 2.7.1.2), encoded by WP_015267079.1 or WP_015267185.1 or WP_015267645.1 or WP_015267647.1.
- D-Glucose 6-phosphate <=> D-Fructose 6-phosphate in the cytosol. Glucose-6-phosphate isomerase (EC 5.3.1.9), encoded by WP_041740057.1.
- ATP + D-Fructose 6-phosphate => ADP + D-Fructose 1,6-bisphosphate + H+ in the cytosol. Phosphofructokinase (EC 2.7.1.11), encoded by WP_015266130.1 or WP_015266184.1 or WP_015266938.1.
- D-Fructose 1,6-bisphosphate <=> Dihydroxyacetone phosphate + Glyceraldehyde 3-phosphate in the cytosol. Fructose-bisphosphate aldolase (EC 4.1.2.13), encoded by WP_015264020.1 or WP_015266640.1 or WP_015266937.1.
- Dihydroxyacetone phosphate <=> Glyceraldehyde 3-phosphate in the cytosol. Triose-phosphate isomerase (EC 5.3.1.1), encoded by WP_015264195.1 or WP_015265031.1.
- Glyceraldehyde 3-phosphate + Nicotinamide adenine dinucleotide + Phosphate <=> 3-Phospho-D-glyceroyl phosphate + H+ + Nicotinamide adenine dinucleotide - reduced in the cytosol. Glyceraldehyde-3-phosphate dehydrogenase (EC 1.2.1.59), encoded by WP_015266736.1 or WP_015266819.1 or WP_015266936.1.
- 3-Phospho-D-glyceroyl phosphate + H+ + Nicotinamide adenine dinucleotide phosphate - reduced => Glyceraldehyde 3-phosphate + Nicotinamide adenine dinucleotide phosphate + Phosphate in the cytosol. Glyceraldehyde-3-phosphate dehydrogenase (NAD(P)+) (phosphorylating) (EC 1.2.1.59), encoded by WP_015266736.1.
- 3-Phospho-D-glycerate + ATP <=> 3-Phospho-D-glyceroyl phosphate + ADP in the cytosol. Phosphoglycerate kinase (EC 2.7.2.3), encoded by WP_015264195.1.
- D-Fructose 1,6-bisphosphate + H2O => D-Fructose 6-phosphate + Phosphate in the cytosol. Fructose-bisphosphatase (EC 3.1.3.11), encoded by WP_015265647.1.
- GTP + Oxaloacetate => CO2 + GDP + Phosphoenolpyruvate in the cytosol. PEPCK re (EC 4.1.1.32), encoded by WP_015266747.1.
- D-Glycerate 2-phosphate <=> 3-Phospho-D-glycerate in the cytosol. Phosphoglycerate mutase (EC 5.4.2.12), encoded by WP_015264067.1 or WP_015266151.1 or WP_041738301.1.
- Glycogen + Phosphate => D-Glucose 1-phosphate in the cytosol. Glycogen phosphorylase, encoded by WP_015264592.1.
- ATP + D-Glucose 1-phosphate + H+ => ADPglucose + Diphosphate in the cytosol. Glucose-1-phosphate adenylyltransferase (EC 2.7.7.27), no gene assigned.
- ADPglucose => ADP + Glycogen + H+ in the cytosol. Glycogen synthase (ADPGlc) (EC 2.4.1.21), encoded by WP_015264618.1 or WP_015265354.1.

Genes: WP_015267323.1, WP_015264088.1, WP_015264020.1, WP_015266640.1, WP_015266937.1, WP_015265647.1, WP_015266736.1, WP_015266819.1, WP_015266936.1, WP_015264565.1, WP_041738296.1, WP_015264592.1, WP_015264618.1, WP_015265354.1, WP_015267079.1, WP_015267185.1, WP_015267645.1, WP_015267647.1, WP_015266747.1, WP_015266130.1, WP_015266184.1, WP_015266938.1, WP_041740057.1, WP_015264195.1, WP_015264067.1, WP_015266151.1, WP_041738301.1, WP_015266120.1, WP_015266122.1, WP_015265031.1